Scml4
Organism: Rattus norvegicus (translated from human by orthology)
Identifier: A0A8I6ASY0

Regulation collected from pathway and interaction resources:
1. Foxp3 regulates transcription of Scml4 [HTRIdb; PMID 20554955]